EMBL GEMs Salinicoccus carnicancri Crm: Valine, leucine and isoleucine degradation
Organism: Salinicoccus carnicancri Crm
6 reactions and 5 genes.
The model file names no subsystems; reactions are grouped by the subsystem or pathway that their identifiers have in BiGG, VMH, KEGG or MetaCyc, so a group may be only a fragment of its pathway.

reaction | equation | compartment | EC | gene rule | PMID
2 Methylprop 2 enoyl CoA  2 Methylbut 2 enoyl CoA | H2O + Trans-2-Methylbut-2-enoyl-CoA <-> (S)-3-Hydroxy-2-methylbutyryl-CoA | cytosol | 4.2.1.17 | WP_017549141.1 | -
3 hydroxyacyl CoA dehydrogenase  2 Methylacetoacetyl CoA | NAD+ + (S)-3-Hydroxy-2-methylbutyryl-CoA <-> H+ + NADH + 2-Methyl-3-acetoacetyl-CoA | cytosol | 1.1.1.35 | - | -
2-Methylacetyl-CoA thiolase | CoA + 2-Methyl-3-acetoacetyl-CoA -> Acetyl-CoA + Propanoyl-CoA | cytosol | 2.3.1.9 | WP_026090356.1 | -
2-oxoisovalerate dehydrogenase (acylating; 4-methyl-2-oxopentaoate) | 4-Methyl-2-oxopentanoate + CoA + NAD+ -> CO2 + NADH + Isovaleryl-CoA | cytosol | 1.2.1.25 | WP_017548897.1 and WP_017548898.1 and WP_026090285.1 | -
2-oxoisovalerate dehydrogenase (acylating; 3-methyl-2-oxobutanoate) | 3-Methyl-2-oxobutanoate + CoA + NAD+ -> CO2 + NADH + Isobutyryl-CoA | cytosol | 1.2.1.25 | WP_017548897.1 and WP_017548898.1 and WP_026090285.1 | -
2-oxoisovalerate dehydrogenase (acylating; 3-methyl-2-oxopentanoate) | (S)-3-Methyl-2-oxopentanoate + CoA + NAD+ -> CO2 + NADH + 2-Methylbutanoyl-CoA | cytosol | 1.2.1.25 | WP_017548897.1 and WP_017548898.1 and WP_026090285.1 | -

Genes: WP_017549141.1, WP_026090356.1, WP_017548897.1, WP_017548898.1, WP_026090285.1